Organism: Gossypium hirsutum
Source: MapMan bin assignment (PLAZA 5.0)

Group-II intron (29):
Gohir.A02G108506, Gohir.A02G108507, Gohir.A03G002901, Gohir.A04G018300, Gohir.A04G043900, Gohir.A05G380200, Gohir.A05G412000, Gohir.A06G179600, Gohir.A06G188200, Gohir.A09G213532, Gohir.A10G052700, Gohir.A11G314450, Gohir.A12G116801, Gohir.A12G191400, Gohir.D01G143333, Gohir.D03G069704, Gohir.D03G169466, Gohir.D04G004000, Gohir.D04G035400, Gohir.D05G340000, Gohir.D05G367700, Gohir.D06G186600, Gohir.D06G194300, Gohir.D07G150400, Gohir.D09G211130,
Gohir.D10G054500, Gohir.D11G331550, Gohir.D12G120300, Gohir.D12G193700

Factor (2):
Gohir.D08G060600, Gohir.A08G050800

Factor (2):
Gohir.A03G111600, Gohir.D02G136200

Factor (2):
Gohir.A05G253000, Gohir.D05G254900

Factor (2):
Gohir.A05G005000, Gohir.D05G005900

Factor (2):
Gohir.A13G116700, Gohir.D13G119800

Factor (2):
Gohir.A05G355000, Gohir.D04G058200

MapMan bin: RNA processing > organelle machinery > pre-mRNA splicing > mitochondrial RNA splicing
Identifier: 16.11.4.2
Parent bin: RNA processing > organelle machinery > pre-mRNA splicing
Child terms with annotated genes: RNA processing > organelle machinery > pre-mRNA splicing > mitochondrial RNA splicing > group-II intron splicing (29); RNA processing > organelle machinery > pre-mRNA splicing > mitochondrial RNA splicing > splicing factor (RUG3) (2); RNA processing > organelle machinery > pre-mRNA splicing > mitochondrial RNA splicing > splicing factor (ABO5) (2); RNA processing > organelle machinery > pre-mRNA splicing > mitochondrial RNA splicing > splicing factor (MID1) (2); RNA processing > organelle machinery > pre-mRNA splicing > mitochondrial RNA splicing > splicing factor (MTL1) (2); RNA processing > organelle machinery > pre-mRNA splicing > mitochondrial RNA splicing > splicing factor (SLO3) (2); RNA processing > organelle machinery > pre-mRNA splicing > mitochondrial RNA splicing > splicing factor (CFM9) (2)
